Polyamine metabolism > polyamine conjugation > spermidine hydroxycinnamoyl transferase
Acer truncatum, MapMan bin assignment (PLAZA 5.0)

Identifier: 8.4.2
Parent bin: Polyamine metabolism > polyamine conjugation

Genes assigned to this bin (1):
- Atru.chr7.829
